One subsystem of EMBL GEMs Paraburkholderia sartisoli LMG 24000, a genome-scale metabolic model of Paraburkholderia sartisoli LMG 24000: 12 reactions and 12 genes.
The model file names no subsystems; reactions are grouped by the subsystem or pathway that their identifiers have in BiGG, VMH, KEGG or MetaCyc, so a group may be only a fragment of its pathway.

reaction | equation | compartment | EC | gene rule | PMID
Dihydrofolate reductase | 7,8-Dihydrofolate + NADP+ <=> NADPH + Folate | cytosol | - | WP_090529078.1 | -
Glycolaldehyde dehydrogenase | Glycolaldehyde + H2O + NAD+ => Glycolate + 2 H+ + NADH | cytosol | 1.2.1.21 | WP_090534572.1 or WP_090536525.1 or WP_090537073.1 | -
2-amino-4-hydroxy-6-hydroxymethyldihydropteridine diphosphokinase | ATP + 2 Amino 4 hydroxy 6 hydroxymethyl 7 8 dihydropteridine => AMP + H+ + 2 Amino 4 hydroxy 6 hydroxymethyl 7 8 dihydropteridine diphosphate | cytosol | - | WP_090532500.1 | -
Dihydropteroate synthase | 4-Aminobenzoate + 2 Amino 4 hydroxy 6 hydroxymethyl 7 8 dihydropteridine diphosphate => Dihydropteroate + Diphosphate | cytosol | 2.5.1.15 | WP_090531090.1 | -
Methylenetetrahydrofolate dehydrogenase (NADP) | 5,10-Methylenetetrahydrofolate + NADP+ <=> 5,10-Methenyltetrahydrofolate + NADPH | cytosol | 1.5.1.5 | WP_090530284.1 | -
Methenyltetrahydrofolate cyclohydrolase | H2O + 5,10-Methenyltetrahydrofolate <=> 10-Formyltetrahydrofolate + H+ | cytosol | 3.5.4.9 | WP_090530284.1 | -
Formyltetrahydrofolate deformylase | 10-Formyltetrahydrofolate + H2O => Formate + H+ + 5,6,7,8-Tetrahydrofolate | cytosol | 3.5.1.10 | WP_090527772.1 | -
Tetrahydrofolate aminomethyltransferase | H2O + 5,10-Methenyltetrahydrofolate => 5-Formyltetrahydrofolate + H+ | cytosol | 2.1.2.10 | WP_090529792.1 | -
Aminomethyltransferase | 5-Formyltetrahydrofolate + H+ => H2O + 5,10-Methenyltetrahydrofolate | cytosol | 2.1.2.10 | WP_090535222.1 | -
5 formethyltetrahydrofolate cyclo ligase | 5-Formyltetrahydrofolate + ATP => ADP + 5,10-Methenyltetrahydrofolate + Phosphate | cytosol | 6.3.3.2 | WP_090535222.1 | -
Methylenetetrahydrofolate dehydrogenase  NAD | 5,10-Methylenetetrahydrofolate + NAD+ => 5,10-Methenyltetrahydrofolate + NADH | cytosol | 1.5.1.15 | WP_090536598.1 | -
5 10 methylenetetrahydrofolatereductase  NADPH | 2 H+ + 5,10-Methylenetetrahydrofolate + NADPH => 5-Methyltetrahydrofolate + NADP+ | cytosol | 1.5.1.20 | WP_090535210.1 | -

Genes: WP_090529078.1, WP_090531090.1, WP_090535222.1, WP_090527772.1, WP_090534572.1, WP_090536525.1, WP_090537073.1, WP_090532500.1, WP_090530284.1, WP_090536598.1, WP_090535210.1, WP_090529792.1

Subsystem: Folate Metabolism